Organism: Algibacter luteus. Proteins placed by automatic annotation (unreviewed entries).

Sub-pathway: XMP from IMP
Step 1 of 1: IMP dehydrogenase (EC 1.1.1.205). Genes: guaB (SAMN05216261_2805, A0A1M6GJV1)
  IMP + NAD(+) + H2O = XMP + NADH + H(+) [RHEA:11708]

Pathway: XMP biosynthesis via de novo pathway (purine metabolism) in Algibacter luteus.
